Pathway: Chloroalkane and chloroalkene degradation - Desulfofarcimen acetoxidans
KEGG pathway dae00625
Organism: Desulfofarcimen acetoxidans (Prokaryotes > Bacteria > Clostridia > Desulfofarcimen)
Projected from a reference pathway through KEGG orthologs, so not all of it need apply to this organism.
Class: Metabolism > Xenobiotics biodegradation and metabolism

## Reactions
  Formaldehyde => Formate. 2 Formaldehyde + H2O <=> Formate + Methanol (R00614, EC 1.2.98.1). Catalysed by formaldehyde dismutase / methanol dehydrogenase: Dtox_4270.
  trans-3-Chloro-2-propene-1-ol => trans-3-Chloroallyl aldehyde. trans-3-Chloro-2-propene-1-ol + NAD+ <=> trans-3-Chloroallyl aldehyde + NADH + H+ (R05233, EC 1.1.1.1). Catalysed by acetaldehyde dehydrogenase / alcohol dehydrogenase: Dtox_1709; alcohol dehydrogenase: Dtox_2962.
  cis-3-Chloro-2-propene-1-ol => cis-3-Chloroallyl aldehyde. cis-3-Chloro-2-propene-1-ol + NAD+ <=> cis-3-Chloroallyl aldehyde + NADH + H+ (R05234, EC 1.1.1.1). Catalysed by acetaldehyde dehydrogenase / alcohol dehydrogenase: Dtox_1709; alcohol dehydrogenase: Dtox_2962.
  Acetylene => Ethylene. Acetylene + Reduced ferredoxin + 2 H+ + ATP + H2O <=> Ethylene + Oxidized ferredoxin + ADP + Orthophosphate (R05496, EC 1.18.6.1). Catalysed by nitrogenase molybdenum-iron protein alpha chain: Dtox_1026; nitrogenase iron protein NifH: Dtox_0404, Dtox_1023; nitrogenase molybdenum-iron protein beta chain: Dtox_1027.
